N-acetylneuraminate degradation in Pseudoalteromonas luteoviolacea DSM 6061

Class: Amino-sugar metabolism. Proteins placed by automatic annotation (unreviewed entries).

Sub-pathway: D-fructose 6-phosphate from N-acetylneuraminate
Step 5 of 5: glucosamine-6-phosphate deaminase (EC 3.5.99.6). Genes: nagB (N475_04715, A0A166V6A6)
  alpha-D-glucosamine 6-phosphate + H2O = beta-D-fructose 6-phosphate + NH4(+) [RHEA:12172]
